Multi-process regulation > Rop-GTPase regulatory system > RopGEF guanine nucleotide exchange factor activities
Magnolia biondii, MapMan bin assignment (PLAZA 5.0)

Identifier: 27.4.3
Parent bin: Multi-process regulation > Rop-GTPase regulatory system
Child terms with annotated genes: Multi-process regulation > Rop-GTPase regulatory system > RopGEF guanine nucleotide exchange factor activities > exchange factor (PRONE) (6); Multi-process regulation > Rop-GTPase regulatory system > RopGEF guanine nucleotide exchange factor activities > exchange factor (DHR2) (1); Multi-process regulation > Rop-GTPase regulatory system > RopGEF guanine nucleotide exchange factor activities > exchange factor (SWAP70) (1)

Multi-process regulation > Rop-GTPase regulatory system > RopGEF guanine nucleotide exchange factor activities > exchange factor (PRONE) (6):
- MBI01_g07178_MAGBIO
- MBI04_g19173_MAGBIO
- MBI05_g14898_MAGBIO
- MBI08_g05397_MAGBIO
- MBI14_g02861_MAGBIO
- MBI17_g17517_MAGBIO

Multi-process regulation > Rop-GTPase regulatory system > RopGEF guanine nucleotide exchange factor activities > exchange factor (DHR2) (1):
- MBI19_g24061_MAGBIO

Multi-process regulation > Rop-GTPase regulatory system > RopGEF guanine nucleotide exchange factor activities > exchange factor (SWAP70) (1):
- MBI18_g07571_MAGBIO
